Organism: Oryza sativa Kitaake
Source: MapMan bin assignment (PLAZA 5.0)

Genes assigned to this bin (2):
- OsKitaake06g221400
- OsKitaake01g170600

MapMan bin: Secondary metabolism > phenolics > flavonoid biosynthesis > anthocyanidins > anthocyanidin synthase
Identifier: 9.2.2.10.2
Parent bin: Secondary metabolism > phenolics > flavonoid biosynthesis > anthocyanidins
